Chromatin organisation > nucleosome remodeling > other chromatin remodeling activities > SSO1653-like group > chromatin remodeling factor (ERCC6)
Secale cereale, MapMan bin assignment (PLAZA 5.0)

Identifier: 12.4.8.2.3
Parent bin: Chromatin organisation > nucleosome remodeling > other chromatin remodeling activities > SSO1653-like group

Genes assigned to this bin (7):
- GWHGASIY007636
- GWHGASIY007640
- GWHGASIY007686
- GWHGASIY012249
- GWHGASIY013243
- GWHGASIY021403
- GWHGASIY031203
